Organism: Natronorubrum sulfidifaciens JCM 14089. Proteins placed by automatic annotation (unreviewed entries).

Member: glycine hydroxymethyltransferase (EC 2.1.2.1). Genes: glyA (C495_14202, L9VZJ5)
  (6R)-5,10-methylene-5,6,7,8-tetrahydrofolate + glycine + H2O = (6S)-5,6,7,8-tetrahydrofolate + L-serine [RHEA:15481]
Member: methenyltetrahydrofolate cyclohydrolase (EC 3.5.4.9); methylenetetrahydrofolate dehydrogenase (NADP(+)) (EC 1.5.1.5). Genes: folD (C495_14192, L9VZ63)
  (6R)-5,10-methenyltetrahydrofolate + H2O = (6R)-10-formyltetrahydrofolate + H(+) [RHEA:23700]
  (6R)-5,10-methylene-5,6,7,8-tetrahydrofolate + NADP(+) = (6R)-5,10-methenyltetrahydrofolate + NADPH [RHEA:22812]

Pathway: tetrahydrofolate interconversion (one-carbon metabolism) in Natronorubrum sulfidifaciens JCM 14089.
